Organism: Spirodela polyrhiza
Source: MapMan bin assignment (PLAZA 5.0)

Genes assigned to this bin (13):
Spipo0G0147600, Spipo30G0000100, Spipo4G0035000, Spipo7G0062700, Spipo7G0062800, Spipo7G0063000, Spipo7G0063100, Spipo7G0063200, Spipo7G0063300, Spipo7G0063400, Spipo7G0063500, Spipo7G0063700, Spipo7G0063800

MapMan bin: Lipid metabolism > fatty acid biosynthesis > endoplasmic reticulum-localized fatty acid elongase (FAE) system > fatty acid elongation complex > 3-ketoacyl-CoA reductase (KCR)
Identifier: 5.1.6.1.1
Parent bin: Lipid metabolism > fatty acid biosynthesis > endoplasmic reticulum-localized fatty acid elongase (FAE) system > fatty acid elongation complex
